# Lipm
Organism: Mus musculus (translated from human by orthology)
Identifier: Q8K2A6
Protein name: Lipase member M

Regulation collected from pathway and interaction resources:
Foxp3 (Forkhead box protein P3) regulates transcription of Lipm [HTRIdb; PMID 20554955]